AGORA2 Vitreoscilla massiliensis CSUR P2036: Sulfur metabolism
Organism: Vitreoscilla massiliensis CSUR P2036
8 reactions and 11 genes.

reaction | equation | compartment | EC | gene rule | PMID
Sulfate adenyltransferase | ATP + GTP + H2O + sulfate => 5-adenylyl sulfate(2-) + GDP + phosphate + Diphosphate | cytosol | 2.7.7.4 | BN3003_RS10520 and BN3003_RS10525 | -
O3-Acetyl-L-serine acetate-lyase (adding hydrogen sulfide) | O-Acetyl-L-serine + thiosulfate(2-) <=> Acetate + S-sulfocysteine | cytosol | 2.5.1.47 | BN3003_RS09225 | -
sulfite reductase (NADPH2) | 3 H2O + Hydrogen sulfide + 3 NADP+ <=> 5 H+ + 3 NADPH + Sulfite | cytosol | 1.8.2.2 | BN3003_RS10505 and BN3003_RS10515 | -
Thiosulfate Sulfurtransferase | hydrogen cyanide + thiosulfate(2-) <=> H+ + Sulfite + thiocyanate | cytosol | 2.8.1.1 | BN3003_RS17620 | -
Taurine dioxygenase | 2-Oxoglutarate + O2 + Taurine => Aminoacetaldehyde + CO2 + H+ + Sulfite + Succinate | cytosol | 1.14.11.17 | BN3003_RS07605 | -
FMN-dependent monooxygenase taurine | Reduced FMN + O2 + Taurine => Aminoacetaldehyde + FMN + H2O + H+ + Sulfite | cytosol | - | BN3003_RS09060 | -
AMP,sulfite:thioredoxin-disulfide oxidoreductase(adenosine-5-phosphosulfate-forming) | H2O + Phosphoadenosine phosphosulfate + Reduced thioredoxin => AMP + 2 H+ + phosphate + Sulfite + Oxidized thioredoxin | cytosol | 1.8.4.10 | BN3003_RS10530 | -
Thioredoxin reductase (EC 1.8.1.9) | H+ + NADPH + Oxidized thioredoxin <=> NADP+ + Reduced thioredoxin | cytosol | 1.8.1.9 | BN3003_RS12075 or BN3003_RS00360 | -

Genes: BN3003_RS10530, BN3003_RS10520, BN3003_RS10525, BN3003_RS09225, BN3003_RS10505, BN3003_RS10515, BN3003_RS07605, BN3003_RS09060, BN3003_RS17620, BN3003_RS12075, BN3003_RS00360